EMBL GEMs Listeria aquatica FSL S10 1188: Transport, Inner Membrane
Organism: Listeria aquatica FSL S10 1188
51 reactions and 20 genes.
The model file names no subsystems; reactions are grouped by the subsystem or pathway that their identifiers have in BiGG, VMH, KEGG or MetaCyc, so a group may be only a fragment of its pathway.

1. 1,2 diacylglycerol transport via flipping (periplasm to cytoplasm, n-C12:0)
   1,2-Diacyl-sn-glycerol (didodecanoyl, n-C12:0) [periplasm] -> 1,2-Diacyl-sn-glycerol (didodecanoyl, n-C12:0) [cytosol]

2. 1,2 diacylglycerol transport via flipping (periplasm to cytoplasm, n-C14:0)
   1,2-Diacyl-sn-glycerol (ditetradecanoyl, n-C14:0) [periplasm] -> 1,2-Diacyl-sn-glycerol (ditetradecanoyl, n-C14:0) [cytosol]

3. 1,2 diacylglycerol transport via flipping (periplasm to cytoplasm, n-C14:1)
   1,2-Diacyl-sn-glycerol (ditetradec-7-enoyl, n-C14:1) [periplasm] -> 1,2-Diacyl-sn-glycerol (ditetradec-7-enoyl, n-C14:1) [cytosol]

4. 2-Acyl-sn-glycero-3-phosphatidate (n-C18:0) transporter via facilitated diffusion (periplasm)
   2-octadecanoyl-sn-glycerol 3-phosphate [periplasm] -> 2-octadecanoyl-sn-glycerol 3-phosphate [cytosol]

5. 2-Acyl-sn-glycero-3-phosphoethanolamine (n-C12:0) transporter via facilitated diffusion (periplasm)
   2-Acyl-sn-glycero-3-phosphoethanolamine (n-C12:0) [periplasm] -> 2-Acyl-sn-glycero-3-phosphoethanolamine (n-C12:0) [cytosol]

6. 2-Acyl-sn-glycero-3-phosphoethanolamine (n-C14:0) transporter via facilitated diffusion (periplasm)
   2-Acyl-sn-glycero-3-phosphoethanolamine (n-C14:0) [periplasm] -> 2-Acyl-sn-glycero-3-phosphoethanolamine (n-C14:0) [cytosol]

7. 2-Acyl-sn-glycero-3-phosphoethanolamine (n-C14:1) transporter via facilitated diffusion (periplasm)
   2-Acyl-sn-glycero-3-phosphoethanolamine (n-C14:1) [periplasm] -> 2-Acyl-sn-glycero-3-phosphoethanolamine (n-C14:1) [cytosol]

8. 2-Acyl-sn-glycero-3-phosphoethanolamine (n-C16:0) transporter via facilitated diffusion (periplasm)
   2-Acyl-sn-glycero-3-phosphoethanolamine (n-C16:0) [periplasm] -> 2-Acyl-sn-glycero-3-phosphoethanolamine (n-C16:0) [cytosol]

9. 2-Acyl-sn-glycero-3-phosphoethanolamine (n-C16:1) transporter via facilitated diffusion (periplasm)
   2-Acyl-sn-glycero-3-phosphoethanolamine (n-C16:1) [periplasm] -> 2-Acyl-sn-glycero-3-phosphoethanolamine (n-C16:1) [cytosol]

10. 2-Acyl-sn-glycero-3-phosphoethanolamine (n-C18:0) transporter via facilitated diffusion (periplasm)
   2-Acyl-sn-glycero-3-phosphoethanolamine (n-C18:0) [periplasm] -> 2-Acyl-sn-glycero-3-phosphoethanolamine (n-C18:0) [cytosol]

11. 2-Acyl-sn-glycero-3-phosphoethanolamine (n-C18:1) transporter via facilitated diffusion (periplasm)
   2-Acyl-sn-glycero-3-phosphoethanolamine (n-C18:1) [periplasm] -> 2-Acyl-sn-glycero-3-phosphoethanolamine (n-C18:1) [cytosol]

12. 2-Acyl-sn-glycero-3-phosphoglycerol (n-C16:0) transporter via facilitated diffusion (periplasm)
   2-Acyl-sn-glycero-3-phosphoglycerol (n-C16:0) [periplasm] -> 2-Acyl-sn-glycero-3-phosphoglycerol (n-C16:0) [cytosol]

13. 3,4DHBZ1t LPAREN pp RPAREN
   H+ [periplasm] + 3,4-Dihydroxybenzoate [periplasm] <-> H+ [cytosol] + 3,4-Dihydroxybenzoate [cytosol]

14. N-acetylmuramate transport via PEP:Pyr PTS (periplasm)
   Phosphoenolpyruvate [cytosol] + N-Acetylmuramate [periplasm] -> N-acetylmuramate 6-phosphate [cytosol] + Pyruvate [cytosol]

15. L-ascorbate transport via PEP:Pyr PTS (periplasm)
   Phosphoenolpyruvate [cytosol] + L-Ascorbate [periplasm] -> L-ascorbate-6-phosphate [cytosol] + Pyruvate [cytosol]

16. Calcium transport via ABC system (periplasm), EC 3.6.3.8
   ATP [cytosol] + H2O [cytosol] + Calcium [periplasm] -> ADP [cytosol] + Calcium [cytosol] + H+ [cytosol] + Phosphate [cytosol]
   Genes: WP_052008511.1

17. Cellobiose transport via PEPPyr PTS
   Phosphoenolpyruvate [cytosol] + Cellobiose [extracellular space] -> Pyruvate [cytosol] + 6pgg c [cytosol]
   Genes: (WP_036072019.1 and WP_036072022.1 and WP_036072771.1) or (WP_036072019.1 and WP_036072022.1 and WP_036072770.1 and WP_036072771.1 and WP_036072932.1)

18. L-carnitine transport via ABC system (periplasm)
   ATP [cytosol] + H2O [cytosol] + L-Carnitine [periplasm] -> ADP [cytosol] + L-Carnitine [cytosol] + H+ [cytosol] + Phosphate [cytosol]

19. L-carnitine outward transport (H+ antiport)
   L-Carnitine [periplasm] + H+ [periplasm] <-> L-Carnitine [cytosol] + H+ [cytosol]
   Genes: WP_052008453.1

20. D-carnitine outward transport (H+ antiport)
   D-Carnitine [periplasm] + H+ [periplasm] <-> D-Carnitine [cytosol] + H+ [cytosol]
   Genes: WP_052008453.1

21. Crotonobetaine transport via ABC system (periplasm)
   ATP [cytosol] + H2O [cytosol] + Crotonobetaine [periplasm] -> ADP [cytosol] + Crotonobetaine [cytosol] + H+ [cytosol] + Phosphate [cytosol]

22. Cronobetaine outward transport (H+ antiport)
   Crotonobetaine [periplasm] + H+ [periplasm] <-> Crotonobetaine [cytosol] + H+ [cytosol]
   Genes: WP_052008453.1

23. Fumarate transport via proton symport (3 H) (periplasm)
   Fumarate [periplasm] + 3 H+ [periplasm] -> Fumarate [cytosol] + 3 H+ [cytosol]
   Genes: WP_036071468.1 or WP_036071470.1

24. Succinate:fumarate antiporter (periplasm)
   Succinate [cytosol] + Fumarate [periplasm] <-> Fumarate [cytosol] + Succinate [periplasm]
   Genes: WP_036071468.1 or WP_036071470.1

25. D-gluconate transport via proton symport, reversible (periplasm)
   D-Gluconate [periplasm] + H+ [periplasm] <-> D-Gluconate [cytosol] + H+ [cytosol]
   Genes: WP_036070884.1

26. Glycine betaine transport via proton symport (periplasm)
   Glycine betaine [periplasm] + H+ [periplasm] -> Glycine betaine [cytosol] + H+ [cytosol]
   Genes: WP_052008453.1

27. H2O transport via diffusion (periplasm)
   H2O [periplasm] <-> H2O [cytosol]
   Genes: WP_036071806.1 (can also be spontaneous)

28. L-histidine reversible transport via proton symport (periplasm)
   H+ [periplasm] + L-Histidine [periplasm] <-> H+ [cytosol] + L-Histidine [cytosol]

29. L-alanyl-L-glutamate transport in via proton symport (periplasm)
   L-alanine-L-glutamate [periplasm] + H+ [periplasm] -> L-alanine-L-glutamate [cytosol] + H+ [cytosol]

30. L-lysine transport in via proton symport (periplasm)
   H+ [periplasm] + L-Lysine [periplasm] -> H+ [cytosol] + L-Lysine [cytosol]
   Genes: WP_036072430.1

31. 2-O-alpha-mannosyl-D-glycerate transport via PEP:Pyr PTS (periplasm)
   Phosphoenolpyruvate [cytosol] + 2(alpha-D-Mannosyl)-D-glycerate [periplasm] -> 2(alpha-D-Mannosyl-6-phosphate)-D-glycerate [cytosol] + Pyruvate [cytosol]

32. Phosphatidate transport via ABC system (n-C12:0, periplasm)
   ATP [cytosol] + H2O [cytosol] + 1,2-didodecanoyl-sn-glycerol 3-phosphate [cytosol] -> ADP [cytosol] + H+ [cytosol] + Phosphate [cytosol] + 1,2-didodecanoyl-sn-glycerol 3-phosphate [periplasm]
   Genes: WP_036070320.1 or WP_036071281.1

33. Phosphatidate transport via ABC system (n-C14:0, periplasm)
   ATP [cytosol] + H2O [cytosol] + 1,2-ditetradecanoyl-sn-glycerol 3-phosphate [cytosol] -> ADP [cytosol] + H+ [cytosol] + Phosphate [cytosol] + 1,2-ditetradecanoyl-sn-glycerol 3-phosphate [periplasm]
   Genes: WP_036070320.1 or WP_036071281.1

34. Phosphatidate transport via ABC system (n-C14:1, periplasm)
   ATP [cytosol] + H2O [cytosol] + 1,2-ditetradec-7-enoyl-sn-glycerol 3-phosphate [cytosol] -> ADP [cytosol] + H+ [cytosol] + Phosphate [cytosol] + 1,2-ditetradec-7-enoyl-sn-glycerol 3-phosphate [periplasm]
   Genes: WP_036070320.1 or WP_036071281.1

35. Phosphatidate transport via ABC system (n-C18:0, periplasm)
   ATP [cytosol] + H2O [cytosol] + 1,2-dioctadecanoyl-sn-glycerol 3-phosphate [cytosol] -> ADP [cytosol] + H+ [cytosol] + Phosphate [cytosol] + 1,2-dioctadecanoyl-sn-glycerol 3-phosphate [periplasm]
   Genes: WP_036070320.1 or WP_036071281.1

36. Phosphatidylethanolamine transport via ABC system (n-C12:0, periplasm)
   ATP [cytosol] + H2O [cytosol] + Phosphatidylethanolamine (didodecanoyl, n-C12:0) [cytosol] -> ADP [cytosol] + H+ [cytosol] + Phosphate [cytosol] + Phosphatidylethanolamine (didodecanoyl, n-C12:0) [periplasm]
   Genes: WP_036070318.1 or WP_036070320.1 or WP_036071281.1

37. Phosphatidylethanolamine transport via ABC system (n-C14:0, periplasm)
   ATP [cytosol] + H2O [cytosol] + Phosphatidylethanolamine (ditetradecanoyl, n-C14:0) [cytosol] -> ADP [cytosol] + H+ [cytosol] + Phosphate [cytosol] + Phosphatidylethanolamine (ditetradecanoyl, n-C14:0) [periplasm]
   Genes: WP_036070320.1 or WP_036071281.1

38. Phosphatidylethanolamine transport via ABC system (n-C14:1, periplasm)
   ATP [cytosol] + H2O [cytosol] + Phosphatidylethanolamine (ditetradec-7-enoyl, n-C14:1) [cytosol] -> ADP [cytosol] + H+ [cytosol] + Phosphate [cytosol] + Phosphatidylethanolamine (ditetradec-7-enoyl, n-C14:1) [periplasm]
   Genes: WP_036070320.1 or WP_036071281.1

39. Phosphatidylethanolamine transport via ABC system (n-C16:0, periplasm)
   ATP [cytosol] + H2O [cytosol] + Phosphatidylethanolamine (dihexadecanoyl, n-C16:0) [cytosol] -> ADP [cytosol] + H+ [cytosol] + Phosphate [cytosol] + Phosphatidylethanolamine (dihexadecanoyl, n-C16:0) [periplasm]
   Genes: WP_036070318.1 or WP_036070320.1 or WP_036071281.1

40. Phosphatidylethanolamine transport via ABC system (n-C16:1, periplasm)
   ATP [cytosol] + H2O [cytosol] + Phosphatidylethanolamine (dihexadec-9enoyl, n-C16:1) [cytosol] -> ADP [cytosol] + H+ [cytosol] + Phosphate [cytosol] + Phosphatidylethanolamine (dihexadec-9enoyl, n-C16:1) [periplasm]
   Genes: WP_036070318.1 or WP_036070320.1 or WP_036071281.1

41. Phosphatidylethanolamine transport via ABC system (n-C18:0, periplasm)
   ATP [cytosol] + H2O [cytosol] + Phosphatidylethanolamine (dioctadecanoyl, n-C18:0) [cytosol] -> ADP [cytosol] + H+ [cytosol] + Phosphate [cytosol] + Phosphatidylethanolamine (dioctadecanoyl, n-C18:0) [periplasm]
   Genes: WP_036070318.1 or WP_036070320.1 or WP_036071281.1

42. Phosphatidylethanolamine transport via ABC system (n-C18:1, periplasm)
   ATP [cytosol] + H2O [cytosol] + Phosphatidylethanolamine (dioctadec-11-enoyl, n-C18:1) [cytosol] -> ADP [cytosol] + H+ [cytosol] + Phosphate [cytosol] + Phosphatidylethanolamine (dioctadec-11-enoyl, n-C18:1) [periplasm]
   Genes: WP_036070318.1 or WP_036070320.1 or WP_036071281.1

43. Phosphatidylglycerol transport via ABC system (n-C16:0, periplasm)
   ATP [cytosol] + H2O [cytosol] + Phosphatidylglycerol (dihexadecanoyl, n-C16:0) [cytosol] -> ADP [cytosol] + H+ [cytosol] + Phosphate [cytosol] + Phosphatidylglycerol (dihexadecanoyl, n-C16:0) [periplasm]
   Genes: WP_036070320.1 or WP_036071281.1

44. Protoheme transport via ABC system (periplasm), EC 3.6.3.41
   ATP [cytosol] + H2O [cytosol] + Protoheme [cytosol] -> ADP [cytosol] + H+ [cytosol] + Phosphate [cytosol] + Protoheme [periplasm]

45. L-proline reversible transport via proton symport (periplasm)
   H+ [periplasm] + L-Proline [periplasm] <-> H+ [cytosol] + L-Proline [cytosol]
   Genes: WP_052008453.1

46. D-ribose transport via ABC system (periplasm), EC 3.6.3.17
   ATP [cytosol] + H2O [cytosol] + D-Ribose [periplasm] -> ADP [cytosol] + H+ [cytosol] + Phosphate [cytosol] + D-Ribose [cytosol]
   Genes: WP_036070205.1

47. Spermidine transport out via proton antiport (periplasm)
   Spermidine [cytosol] + H+ [periplasm] -> H+ [cytosol] + Spermidine [periplasm]
   Genes: WP_036072484.1

48. L-tyrosine reversible transport via proton symport (periplasm)
   H+ [periplasm] + L-Tyrosine [periplasm] <-> H+ [cytosol] + L-Tyrosine [cytosol]
   Genes: WP_036073962.1

49. D-xylose transport in via proton symport (periplasm)
   H+ [periplasm] + D-Xylose [periplasm] -> H+ [cytosol] + D-Xylose [cytosol]
   Genes: WP_052008518.1

50. D-arabinose transport via ABC system (periplasm)
   ATP [cytosol] + H2O [cytosol] + D Arabinose [periplasm] -> ADP [cytosol] + H+ [cytosol] + Phosphate [cytosol] + D Arabinose [cytosol]

51. D-arabinose transport via proton antiport (periplasm)
   H+ [periplasm] + D Arabinose [cytosol] -> H+ [cytosol] + D Arabinose [periplasm]
   Genes: WP_036073526.1

Genes: WP_052008511.1, WP_036072019.1, WP_036072022.1, WP_036072771.1, WP_036072770.1, WP_036072932.1, WP_052008453.1, WP_036073526.1, WP_036071468.1, WP_036071470.1, WP_036070884.1, WP_036071806.1, WP_036072430.1, WP_036070320.1, WP_036071281.1, WP_036070318.1, WP_036070205.1, WP_036072484.1, WP_036073962.1, WP_052008518.1